Siroheme biosynthesis in Megasphaera paucivorans

Class: Porphyrin-containing compound metabolism. Proteins placed by automatic annotation (unreviewed entries).

Sub-pathway: sirohydrochlorin from precorrin-2
Step 1 of 1: precorrin-2 dehydrogenase (EC 1.3.1.76). Genes: SAMN05660299_02334 (A0A1G9ZIG9)
  precorrin-2 + NAD(+) = sirohydrochlorin + NADH + 2 H(+) [RHEA:15613]
